Vitamin B2 metabolism in Flavobacterium frigidarium
Subsystem of Flavobacterium_frigidarium_S12_bc09_testmultiplegenomes (TheMEMOLab/SalmonMicrobialGenomeAtlas_SMGA), a genome-scale metabolic model of Flavobacterium frigidarium. It holds 10 reactions and 10 genes.

- D-ribulose 5-phosphate(2-) => 3,4-dihydroxy-2-butanone 4-phosphate + Formate + H+ in the cytosol. 3,4-Dihydroxy-2-butanone-4-phosphate synthase (EC 4.1.99.12), encoded by Flavobacterium_frigidarium_S12_bc09__testmultiplegenomes.RAST.CDS.2153 or Flavobacterium_frigidarium_S12_bc09__testmultiplegenomes.RAST.CDS.1522.
- 4-(1-D-Ribitylamino)-5-aminouracil + 3,4-dihydroxy-2-butanone 4-phosphate => 6,7-Dimethyl-8-(1-D-ribityl)lumazine + 2 H2O + phosphate in the cytosol. riboflavin synthase (EC 2.5.1.78, 2.5.1.9), encoded by Flavobacterium_frigidarium_S12_bc09__testmultiplegenomes.RAST.CDS.2549.
- 2 6,7-Dimethyl-8-(1-D-ribityl)lumazine => 4-(1-D-Ribitylamino)-5-aminouracil + Riboflavin in the cytosol. riboflavin synthase (EC 2.5.1.9), encoded by Flavobacterium_frigidarium_S12_bc09__testmultiplegenomes.RAST.CDS.175.
- ATP + Riboflavin => ADP + FMN + H+ in the cytosol. Riboflavin Kinase (EC 2.7.1.26), encoded by Flavobacterium_frigidarium_S12_bc09__testmultiplegenomes.RAST.CDS.3108.
- ATP + FMN + H+ => FAD + Diphosphate in the cytosol. FMN Adenylyltransferase (EC 2.7.7.2), encoded by Flavobacterium_frigidarium_S12_bc09__testmultiplegenomes.RAST.CDS.3108.
- GTP + 3 H2O => 2,5-Diamino-6-hydroxy-4-(5-phosphoribosylamino)-pyrimidine + Formate + 2 H+ + Diphosphate in the cytosol. GTP cyclohydrolase II, encoded by Flavobacterium_frigidarium_S12_bc09__testmultiplegenomes.RAST.CDS.2153.
- 2,5-Diamino-6-hydroxy-4-(5-phosphoribosylamino)-pyrimidine + H2O + H+ => 5-Amino-6-(5-phosphoribosylamino)uracil + Ammonium in the cytosol. diaminohydroxyphosphoribosylaminopyrimidine deaminase, encoded by Flavobacterium_frigidarium_S12_bc09__testmultiplegenomes.RAST.CDS.677.
- 5-Amino-6-(5-phosphoribosylamino)uracil + H+ + NADPH => 5-Amino-6-(5-phosphoribitylamino)uracil + NADP+ in the cytosol. 5-amino-6-(5-phosphoribosylamino)uracil reductase (EC 1.1.1.193), encoded by Flavobacterium_frigidarium_S12_bc09__testmultiplegenomes.RAST.CDS.677.
- ATP + GTP => AMP + Guanosine 3-diphosphate 5-triphosphate + H+ in the cytosol. GTP diphosphokinase (EC 2.7.6.5), encoded by Flavobacterium_frigidarium_S12_bc09__testmultiplegenomes.RAST.CDS.719.
- H2O + NMN => phosphate + N-Ribosylnicotinamide in the cytosol. 5-Nucleotidase (dTMP) (EC 3.1.3.35, 3.1.3.5, 3.1.3.89), encoded by (Flavobacterium_frigidarium_S12_bc09__testmultiplegenomes.RAST.CDS.1097 or Flavobacterium_frigidarium_S12_bc09__testmultiplegenomes.RAST.CDS.1096) or Flavobacterium_frigidarium_S12_bc09__testmultiplegenomes.RAST.CDS.2855.